A KEGG organism pathway
Organism: Staphylococcus casei (Prokaryotes > Bacteria > Bacilli > Staphylococcus)
Projected from a reference pathway through KEGG orthologs, so not all of it need apply to this organism.

Reaction sequence 1
Step 1: Pyruvate => (S)-2-Acetolactate. (S)-2-Acetolactate + CO2 <=> 2 Pyruvate (R00226, EC 2.2.1.6). Catalysed by acetolactate synthase I/II/III large subunit: alsS (QMO72_00240), ilvB (QMO72_04370); acetolactate synthase I/III small subunit: ilvN (QMO72_04365).
Step 2: (S)-2-Acetolactate <=> 3-Hydroxy-3-methyl-2-oxobutanoic acid (R05071, EC 1.1.1.86). Catalysed by ketol-acid reductoisomerase: ilvC (QMO72_04360).
Step 3: 3-Hydroxy-3-methyl-2-oxobutanoic acid <=> (R)-2,3-Dihydroxy-3-methylbutanoate. (R)-2,3-Dihydroxy-3-methylbutanoate + NADP+ <=> 3-Hydroxy-3-methyl-2-oxobutanoic acid + NADPH + H+ (R04440, EC 1.1.1.86). Catalysed by ketol-acid reductoisomerase: ilvC.
Alternative to steps 2-3: (S)-2-Acetolactate => (R)-2,3-Dihydroxy-3-methylbutanoate. (R)-2,3-Dihydroxy-3-methylbutanoate + NADP+ <=> (S)-2-Acetolactate + NADPH + H+ (R04439, EC 1.1.1.86). Catalysed by ketol-acid reductoisomerase: ilvC.
Step 4: (R)-2,3-Dihydroxy-3-methylbutanoate => 3-Methyl-2-oxobutanoic acid. (R)-2,3-Dihydroxy-3-methylbutanoate <=> 3-Methyl-2-oxobutanoic acid + H2O (R04441, EC 4.2.1.9). Catalysed by dihydroxy-acid dehydratase: ilvD (QMO72_04375), ilvD (QMO72_12240).
Step 5: 3-Methyl-2-oxobutanoic acid => L-Valine. L-Valine + 2-Oxoglutarate <=> 3-Methyl-2-oxobutanoic acid + L-Glutamate (R01214, EC 2.6.1.42). Catalysed by branched-chain amino acid aminotransferase: QMO72_11515.
Step 6: New starting compound: 2-Oxobutanoate => (S)-2-Aceto-2-hydroxybutanoate. Pyruvate + 2-Oxobutanoate <=> (S)-2-Aceto-2-hydroxybutanoate + CO2 (R08648, EC 2.2.1.6). Catalysed by acetolactate synthase I/II/III large subunit: alsS, ilvB; acetolactate synthase I/III small subunit: ilvN.
Step 7: (S)-2-Aceto-2-hydroxybutanoate <=> (R)-3-Hydroxy-3-methyl-2-oxopentanoate (R05069, EC 1.1.1.86). Catalysed by ketol-acid reductoisomerase: ilvC.
Step 8: (R)-3-Hydroxy-3-methyl-2-oxopentanoate <=> (R)-2,3-Dihydroxy-3-methylpentanoate. (R)-2,3-Dihydroxy-3-methylpentanoate + NADP+ <=> (R)-3-Hydroxy-3-methyl-2-oxopentanoate + NADPH + H+ (R05068, EC 1.1.1.86). Catalysed by ketol-acid reductoisomerase: ilvC.
Step 9: (R)-2,3-Dihydroxy-3-methylpentanoate => (S)-3-Methyl-2-oxopentanoic acid. (R)-2,3-Dihydroxy-3-methylpentanoate <=> (S)-3-Methyl-2-oxopentanoic acid + H2O (R05070, EC 4.2.1.9). Catalysed by dihydroxy-acid dehydratase: ilvD.
Step 10: (S)-3-Methyl-2-oxopentanoic acid => L-Isoleucine. L-Isoleucine + 2-Oxoglutarate <=> (S)-3-Methyl-2-oxopentanoic acid + L-Glutamate (R02199, EC 2.6.1.42). Catalysed by branched-chain amino acid aminotransferase: QMO72_11515.

Reaction sequence 2
Step 1: 3-Methyl-2-oxobutanoic acid + Acetyl-CoA => alpha-Isopropylmalate. alpha-Isopropylmalate + CoA <=> Acetyl-CoA + 3-Methyl-2-oxobutanoic acid + H2O (R01213, EC 2.3.3.13). Catalysed by 2-isopropylmalate synthase: QMO72_04355.
Step 2: alpha-Isopropylmalate <=> (2R,3S)-3-Isopropylmalate. alpha-Isopropylmalate <=> 2-Isopropylmaleate + H2O (R03968, EC 4.2.1.33). Catalysed by 3-isopropylmalate/(R)-2-methylmalate dehydratase large subunit: leuC (QMO72_04345); 3-isopropylmalate/(R)-2-methylmalate dehydratase small subunit: leuD (QMO72_04340). Then: (2R,3S)-3-Isopropylmalate <=> 2-Isopropylmaleate + H2O (R04001, EC 4.2.1.33). Catalysed by 3-isopropylmalate/(R)-2-methylmalate dehydratase large subunit: leuC; 3-isopropylmalate/(R)-2-methylmalate dehydratase small subunit: leuD.
Step 3: (2R,3S)-3-Isopropylmalate => 4-Methyl-2-oxopentanoate. (2R,3S)-3-Isopropylmalate + NAD+ <=> (2S)-2-Isopropyl-3-oxosuccinate + NADH + H+ (R04426, EC 1.1.1.85). Catalysed by 3-isopropylmalate dehydrogenase: leuB (QMO72_04350). Then: 4-Methyl-2-oxopentanoate + CO2 <=> (2S)-2-Isopropyl-3-oxosuccinate (R01652). Non-enzymatic.

Reaction sequence 3 (genes listed for only part of it)
Step 1: Pyruvate => (R)-2-Methylmalate. Reaction R07399. No gene is listed for this step.
Step 2: (R)-2-Methylmalate => 2-Methylmaleate. (R)-2-Methylmalate <=> 2-Methylmaleate + H2O (R03896, EC 4.2.1.35). Catalysed by 3-isopropylmalate/(R)-2-methylmalate dehydratase large subunit: leuC; 3-isopropylmalate/(R)-2-methylmalate dehydratase small subunit: leuD.
Step 3: 2-Methylmaleate => D-erythro-3-Methylmalate. 2-Methylmaleate + H2O <=> D-erythro-3-Methylmalate (R03898, EC 4.2.1.35). Catalysed by 3-isopropylmalate/(R)-2-methylmalate dehydratase large subunit: leuC; 3-isopropylmalate/(R)-2-methylmalate dehydratase small subunit: leuD.
Step 4: D-erythro-3-Methylmalate => 2-Oxobutanoate. 2-Oxobutanoate + CO2 + NADH + H+ <=> D-erythro-3-Methylmalate + NAD+ (R00994, EC 1.1.1.85). Catalysed by 3-isopropylmalate dehydrogenase: leuB.

Further reactions
L-Threonine => 2-Oxobutanoate. L-Threonine <=> 2-Oxobutanoate + Ammonia (R00996, EC 4.3.1.19). Catalysed by threonine dehydratase: ilvA (QMO72_04335).
L-Leucine <=> 4-Methyl-2-oxopentanoate. L-Leucine + 2-Oxoglutarate <=> 4-Methyl-2-oxopentanoate + L-Glutamate (R01090, EC 2.6.1.42). Catalysed by branched-chain amino acid aminotransferase: QMO72_11515.

This pathway is Valine, leucine and isoleucine biosynthesis - Staphylococcus casei.
KEGG pathway scaq00290
Class: Metabolism > Amino acid metabolism

Modules complete in this genome
Valine/isoleucine biosynthesis, pyruvate => valine / 2-oxobutanoate => isoleucine (M00019)
Isoleucine biosynthesis, threonine => 2-oxobutanoate => isoleucine (M00570)
Leucine biosynthesis, 2-oxoisovalerate => 2-oxoisocaproate (M00432)
